# D4A0S1
Organism: Rattus norvegicus (translated from human by orthology)
Evidence: text mining, prediction, high-throughput screens or automatic expansion of pathway diagrams; not curated as such by hand
Identifier: D4A0S1

Text-mined or predicted regulation:
1. Rps6ka3 acts on D4A0S1 [NetworKIN; PMID 17570479]
2. A0A1W2Q6B2 induces transcription of D4A0S1 [ExTRI; PMID 16840539]
3. A6JTC6 induces transcription of D4A0S1 [ExTRI; PMID 16840539]
4. Nr5a1 (Steroidogenic factor 1) induces transcription of D4A0S1 [ExTRI; PMID 20650879]
5. Transcription factors without a cited paper, each regulates transcription of D4A0S1: A0A8I5ZMQ8, Egr1, Gata3, Mitf [PAZAR, DoRothEA confidence D]; Suz12 [ENCODE-proximal]